Tetrahydrofolate biosynthesis in Hoylesella pleuritidis F0068

Class: Cofactor biosynthesis. Proteins placed by automatic annotation (unreviewed entries).

Sub-pathway: 2-amino-4-hydroxy-6-hydroxymethyl-7,8-dihydropteridine diphosphate from 7,8-dihydroneopterin triphosphate
Step 3 of 4: dihydroneopterin aldolase (EC 4.1.2.25). Genes: folB (HMPREF1218_1828, U2KXX9)
  7,8-dihydroneopterin = 6-hydroxymethyl-7,8-dihydropterin + glycolaldehyde [RHEA:10540]

Sub-pathway: 5,6,7,8-tetrahydrofolate from 7,8-dihydrofolate
Step 1 of 1: dihydrofolate reductase (EC 1.5.1.3). Genes: folA (HMPREF1218_1896, U2LIJ1)
  (6S)-5,6,7,8-tetrahydrofolate + NADP(+) = 7,8-dihydrofolate + NADPH + H(+) [RHEA:15009]

Not placed at a step:
Other members. Genes: folK (HMPREF1218_1878, U2LI02), HMPREF1218_0017 (U2MPU9)
